Organism: Blastococcus colisei. Proteins placed by automatic annotation (unreviewed entries).

Sub-pathway: CDP-diacylglycerol from sn-glycerol 3-phosphate
Step 3 of 3: phosphatidate cytidylyltransferase (EC 2.7.7.41). Genes: FHU33_1257 (A0A543PCQ8)
  a 1,2-diacyl-sn-glycero-3-phosphate + CTP + H(+) = a CDP-1,2-diacyl-sn-glycerol + diphosphate [RHEA:16229]

Pathway: CDP-diacylglycerol biosynthesis (phospholipid metabolism) in Blastococcus colisei.
